Fatty acid biosynthesis in Parapontixanthobacter aurantiacus

Class: Lipid metabolism. Proteins placed by automatic annotation (unreviewed entries).

Member: enoyl-[acyl-carrier-protein] reductase (NADH) (EC 1.3.1.9). Genes: fabI (GRI38_12140, A0A844ZFZ8)
  a 2,3-saturated acyl-[ACP] + NAD(+) = a (2E)-enoyl-[ACP] + NADH + H(+) [RHEA:10240]
Member: beta-ketoacyl-[acyl-carrier-protein] synthase III (EC 2.3.1.180). Genes: fabH (GRI38_06605, A0A844ZFF1)
  malonyl-[ACP] + acetyl-CoA + H(+) = 3-oxobutanoyl-[ACP] + CO2 + CoA [RHEA:12080]
Member: 3-oxoacyl-[acyl-carrier-protein] reductase (EC 1.1.1.100). Genes: fabG (GRI38_05480, A0A844ZEP6)
  a (3R)-hydroxyacyl-[ACP] + NADP(+) = a 3-oxoacyl-[ACP] + NADPH + H(+) [RHEA:17397]
Member: beta-ketoacyl-[acyl-carrier-protein] synthase I (EC 2.3.1.41); beta-ketoacyl-[acyl-carrier-protein] synthase II (EC 2.3.1.179). Genes: fabF (GRI38_03015, A0A844ZDI8)
  a fatty acyl-[ACP] + malonyl-[ACP] + H(+) = a 3-oxoacyl-[ACP] + holo-[ACP] + CO2 [RHEA:22836]
  (9Z)-hexadecenoyl-[ACP] + malonyl-[ACP] + H(+) = 3-oxo-(11Z)-octadecenoyl-[ACP] + holo-[ACP] + CO2 [RHEA:55040]
Other members. Genes: GRI38_02585 (A0A844ZGS6), acpP (GRI38_03010, A0A844ZH06)
